XMP biosynthesis via de novo pathway in Sodalis glossinidius str. 'morsitans'

Class: Purine metabolism. Proteins placed by automatic annotation (unreviewed entries).

Sub-pathway: XMP from IMP
Step 1 of 1: IMP dehydrogenase (EC 1.1.1.205). Genes: guaB (SG1749, Q2NS51)
  IMP + NAD(+) + H2O = XMP + NADH + H(+) [RHEA:11708]
